Organism: Rhizoclosmatium globosum. Proteins placed by automatic annotation (unreviewed entries).

Other members. Genes: BCR33DRAFT_757622 (A0A1Y2CME4)

Pathway: L-lysine degradation via saccharopine pathway (amino-acid degradation) in Rhizoclosmatium globosum.
